AGORA2 Campylobacter hyointestinalis subsp hyointestinalis LMG 9260: Thiamine metabolism
Organism: Campylobacter hyointestinalis subsp hyointestinalis LMG 9260
7 reactions and 10 genes.

reaction | equation | compartment | EC | gene rule | PMID
4-amino-5-hydroxymethyl-2-methylpyrimidine synthetase | 5-amino-1-(5-phospho-D-ribosyl)imidazole + H2O → 4-Amino-5-hydroxymethyl-2-methylpyrimidine + glycolaldehyde + 0.5 O2 + phosphate | cytosol | - | g.240203.CDS.1730 | -
hydroxymethylpyrimidine kinase (ATP) | 4-Amino-5-hydroxymethyl-2-methylpyrimidine + ATP → 4-Amino-2-methyl-5-phosphomethylpyrimidine + ADP + H+ | cytosol | 2.7.1.49 | g.240203.CDS.657 | -
phosphomethylpyrimidine kinase | 4-Amino-2-methyl-5-phosphomethylpyrimidine + ATP → 2-Methyl-4-amino-5-hydroxymethylpyrimidine diphosphate + ADP | cytosol | 2.7.4.7 | g.240203.CDS.657 | -
thiamine-phosphate diphosphorylase | 2-Methyl-4-amino-5-hydroxymethylpyrimidine diphosphate + 4-Methyl-5-(2-phosphoethyl)-thiazole + H+ → Diphosphate + Thiamin monophosphate | cytosol | 2.5.1.3 | g.240203.CDS.1191 or g.240203.CDS.1790 | -
thiamine-phosphate kinase | ATP + Thiamin monophosphate → ADP + Thiamine diphosphate | cytosol | 2.7.4.16 | g.240203.CDS.658 | -
thiazole phosphate synthesis | ATP + L-cysteine + 1-deoxy-D-xylulose 5-phosphate + L-tyrosine → 4-Hydroxy-benzyl alcohol + 4-Methyl-5-(2-phosphoethyl)-thiazole + L-alanine + AMP + CO2 + H2O + H+ + Diphosphate | cytosol | - | (g.240203.CDS.175 or g.240203.CDS.1768 or g.240203.CDS.1854) and g.240203.CDS.1619 and unknown gene and g.240203.CDS.1800 and unknown genes | -
thiamine kinase | ATP + Thiamin → ADP + H+ + Thiamin monophosphate | cytosol | 2.7.1.89 | - | -

Genes: g.240203.CDS.1730, g.240203.CDS.657, g.240203.CDS.175, g.240203.CDS.1768, g.240203.CDS.1854, g.240203.CDS.1619, g.240203.CDS.1800, g.240203.CDS.658, g.240203.CDS.1191, g.240203.CDS.1790